A KEGG organism pathway
Organism: Obesumbacterium proteus (Prokaryotes > Bacteria > Enterobacteria > Obesumbacterium)
Projected from a reference pathway through KEGG orthologs, so not all of it need apply to this organism.

Reaction sequence 1 (genes listed for only part of it):
(1) L-Aspartate => 4-Phospho-L-aspartate. ATP + L-Aspartate <=> ADP + 4-Phospho-L-aspartate (R00480, EC 2.7.2.4). Catalysed by aspartate kinase: DSM2777_01540; bifunctional aspartokinase / homoserine dehydrogenase 1: thrA (DSM2777_06810); bifunctional aspartokinase / homoserine dehydrogenase 2: metL (DSM2777_03965).
(2) 4-Phospho-L-aspartate => L-Aspartate 4-semialdehyde. L-Aspartate 4-semialdehyde + Orthophosphate + NADP+ <=> 4-Phospho-L-aspartate + NADPH + H+ (R02291, EC 1.2.1.11). Catalysed by aspartate-semialdehyde dehydrogenase: DSM2777_04440.
(3) L-Aspartate 4-semialdehyde <=> L-Homoserine. L-Homoserine + NAD+ <=> L-Aspartate 4-semialdehyde + NADH + H+ (R01773, EC 1.1.1.3). Catalysed by bifunctional aspartokinase / homoserine dehydrogenase 1: thrA; bifunctional aspartokinase / homoserine dehydrogenase 2: metL. Alternatively: L-Homoserine + NADP+ <=> L-Aspartate 4-semialdehyde + NADPH + H+ (R01775, EC 1.1.1.3). Catalysed by bifunctional aspartokinase / homoserine dehydrogenase 1: thrA; bifunctional aspartokinase / homoserine dehydrogenase 2: metL.
(4) L-Homoserine <=> O-Succinyl-L-homoserine. Succinyl-CoA + L-Homoserine <=> CoA + O-Succinyl-L-homoserine (R01777, EC 2.3.1.46). Catalysed by homoserine O-succinyltransferase/O-acetyltransferase: DSM2777_05385.
(5) O-Succinyl-L-homoserine => L-Cystathionine. O-Succinyl-L-homoserine + L-Cysteine <=> L-Cystathionine + Succinate (R03260, EC 2.5.1.48). Catalysed by cystathionine gamma-synthase: DSM2777_03960.
(6) From the product of step 3: L-Homoserine => O-Phospho-L-homoserine. ATP + L-Homoserine <=> ADP + O-Phospho-L-homoserine (R01771, EC 2.7.1.39). Catalysed by homoserine kinase: DSM2777_06815.
(7) O-Phospho-L-homoserine => L-Cystathionine. Reaction R13363. No gene is listed for this step.
(8) L-Cystathionine => L-Homocysteine. L-Cystathionine + H2O <=> L-Homocysteine + Ammonia + Pyruvate (R01286, EC 4.4.1.13). Catalysed by cysteine-S-conjugate beta-lyase: DSM2777_09755, DSM2777_09895, DSM2777_16275, DSM2777_20980.
(9) L-Homocysteine => L-Methionine. 5-Methyltetrahydrofolate + L-Homocysteine <=> Tetrahydrofolate + L-Methionine (R00946, EC 2.1.1.13). Catalysed by 5-methyltetrahydrofolate--homocysteine methyltransferase: metH (DSM2777_01550). Alternatively: 5-Methyltetrahydropteroyltri-L-glutamate + L-Homocysteine <=> Tetrahydropteroyltri-L-glutamate + L-Methionine (R04405, EC 2.1.1.14). Catalysed by 5-methyltetrahydropteroyltriglutamate--homocysteine methyltransferase: DSM2777_02030.

Reaction sequence 2:
(1) L-Serine <=> O-Acetyl-L-serine. L-Serine + Acetyl-CoA <=> O-Acetyl-L-serine + CoA (R00586, EC 2.3.1.30). Catalysed by serine O-acetyltransferase: cysE (DSM2777_03280).
(2) O-Acetyl-L-serine + Hydrogen sulfide => L-Cysteine. O-Acetyl-L-serine + Hydrogen sulfide <=> L-Cysteine + Acetate (R00897, EC 2.5.1.47). Catalysed by cysteine synthase: DSM2777_12495.

Reaction sequence 3 (genes listed for only part of it):
(1) L-Methionine => S-Adenosyl-L-methionine. Orthophosphate + Diphosphate + S-Adenosyl-L-methionine <=> ATP + L-Methionine + H2O (R00177, EC 2.5.1.6). Catalysed by S-adenosylmethionine synthetase: DSM2777_21945.
(2) S-Adenosyl-L-methionine => S-Adenosyl-L-homocysteine. Reaction R10404. No gene is listed for this step.
(3) S-Adenosyl-L-homocysteine => S-Ribosyl-L-homocysteine. S-Adenosyl-L-homocysteine + H2O <=> S-Ribosyl-L-homocysteine + Adenine (R00194, EC 3.2.2.9). Catalysed by adenosylhomocysteine nucleosidase: DSM2777_20900.
(4) S-Ribosyl-L-homocysteine => L-Homocysteine. S-Ribosyl-L-homocysteine <=> (S)-4,5-Dihydroxypentane-2,3-dione + L-Homocysteine (R01291, EC 4.4.1.21). Catalysed by S-ribosylhomocysteine lyase: DSM2777_21355.
(5) L-Homocysteine => L-Cystathionine. Reaction R10305. No gene is listed for this step.
(6) L-Cystathionine <=> L-Cysteine. Reaction R01001. No gene is listed for this step.

Further reactions:
- 5'-Methylthioadenosine => 5-Methylthio-D-ribose. 5'-Methylthioadenosine + H2O <=> Adenine + 5-Methylthio-D-ribose (R01401, EC 3.2.2.9). Catalysed by adenosylhomocysteine nucleosidase: DSM2777_20900.
- 5'-Methylthioadenosine => S-Methyl-5-thio-D-ribose 1-phosphate. 5'-Methylthioadenosine + Orthophosphate <=> Adenine + S-Methyl-5-thio-D-ribose 1-phosphate (R01402, EC 2.4.2.28). Catalysed by purine-nucleoside/S-methyl-5'-thioadenosine phosphorylase / adenosine deaminase: DSM2777_21265.
- 4-Methylthio-2-oxobutanoic acid => L-Methionine. 4-Methylthio-2-oxobutanoic acid + L-Glutamate <=> L-Methionine + 2-Oxoglutarate (R07396, EC 2.6.1.57). Catalysed by aromatic-amino-acid transaminase: DSM2777_05420.
- L-Methionine => Methanethiol. L-Methionine + H2O <=> Methanethiol + Ammonia + 2-Oxobutanoate (R00654, EC 4.4.1.11). Catalysed by methionine-gamma-lyase: DSM2777_11350.
- S-Adenosyl-L-methionine => N-Acyl-L-homoserine lactone + 5'-Methylthioadenosine. Acyl-[acyl-carrier protein] + S-Adenosyl-L-methionine <=> Acyl-carrier protein + 5'-Methylthioadenosine + N-Acyl-L-homoserine lactone (R08940, EC 2.3.1.184). Catalysed by acyl homoserine lactone synthase: DSM2777_15325.
- L-Homoserine => O-Acetyl-L-homoserine. Acetyl-CoA + L-Homoserine <=> CoA + O-Acetyl-L-homoserine (R01776, EC 2.3.1.31). Catalysed by homoserine O-succinyltransferase/O-acetyltransferase: DSM2777_05385.
- O-Acetyl-L-homoserine => L-Homocysteine. O-Acetyl-L-homoserine + Thiosulfate + Thioredoxin + H+ <=> L-Homocysteine + Sulfite + Thioredoxin disulfide + Acetate (R02026). Catalysed by cystathionine gamma-synthase: DSM2777_03960.
- O-Acetyl-L-homoserine => L-Cystathionine. O-Acetyl-L-homoserine + L-Cysteine <=> L-Cystathionine + Acetate (R03217, EC 2.5.1.48). Catalysed by cystathionine gamma-synthase: DSM2777_03960.
- O-Succinyl-L-homoserine => 2-Oxobutanoate. O-Succinyl-L-homoserine + H2O <=> 2-Oxobutanoate + Succinate + Ammonia (R00999, EC 2.5.1.48). Catalysed by cystathionine gamma-synthase: DSM2777_03960.
- 2-Oxobutanoate <=> (S)-2-Aminobutanoate. (S)-2-Aminobutanoate + 2-Oxoglutarate <=> 2-Oxobutanoate + L-Glutamate (R10991, EC 2.6.1.42). Catalysed by branched-chain amino acid aminotransferase: DSM2777_02390.
- (S)-2-Aminobutanoate => gamma-L-Glutamyl-L-2-aminobutyrate. ATP + L-Glutamate + (S)-2-Aminobutanoate <=> ADP + Orthophosphate + gamma-L-Glutamyl-L-2-aminobutyrate (R10993, EC 6.3.2.2). Catalysed by glutamate---cysteine ligase: DSM2777_21360.
- O-Succinyl-L-homoserine => L-Homocysteine. O-Succinyl-L-homoserine + Hydrogen sulfide <=> L-Homocysteine + Succinate (R01288, EC 2.5.1.48). Catalysed by cystathionine gamma-synthase: DSM2777_03960.
- L-Cysteine <=> Pyruvate. L-Cysteine + H2O <=> Hydrogen sulfide + Pyruvate + Ammonia (R00782, EC 4.4.1.13, 4.4.1.28). Catalysed by cysteine-S-conjugate beta-lyase: DSM2777_09755, DSM2777_09895, DSM2777_16275, DSM2777_20980; L-cysteine desulfidase: DSM2777_19570.
- 3-Sulfino-L-alanine => 3-Sulfinylpyruvate. 3-Sulfino-L-alanine + 2-Oxoglutarate <=> 3-Sulfinylpyruvate + L-Glutamate (R02619, EC 2.6.1.1). Catalysed by aspartate aminotransferase: DSM2777_13660.
- Mercaptopyruvate => Pyruvate. Mercaptopyruvate + Thioredoxin <=> Hydrogen sulfide + Pyruvate + Thioredoxin disulfide (R03105, EC 2.8.1.2). Catalysed by thiosulfate/3-mercaptopyruvate sulfurtransferase: sseA (DSM2777_17150).
- L-Cysteine <=> Mercaptopyruvate. L-Cysteine + 2-Oxoglutarate <=> Mercaptopyruvate + Glutamate (R00896, EC 2.6.1.1). Catalysed by aspartate aminotransferase: DSM2777_13660.
- L-Cysteate <=> 3-Sulfopyruvate. L-Cysteate + 2-Oxoglutarate <=> 3-Sulfopyruvate + L-Glutamate (R02433, EC 2.6.1.1). Catalysed by aspartate aminotransferase: DSM2777_13660.
- L-Cysteine <=> D-Cysteine (R00903, EC 5.1.1.10). Catalysed by amino-acid racemase: DSM2777_12650.
- L-Cystine => Thiocysteine. L-Cystine + H2O <=> Pyruvate + Ammonia + Thiocysteine (R02408, EC 4.4.1.13). Catalysed by cysteine-S-conjugate beta-lyase: DSM2777_09755, DSM2777_09895, DSM2777_16275, DSM2777_20980.
- L-Serine => Dehydroalanine. L-Serine <=> Dehydroalanine + H2O (R00590, EC 4.3.1.17). Catalysed by L-serine dehydratase: DSM2777_13150, DSM2777_15805.
- O-Phospho-L-serine <=> 3-Phosphonooxypyruvate. O-Phospho-L-serine + 2-Oxoglutarate <=> 3-Phosphonooxypyruvate + L-Glutamate (R04173, EC 2.6.1.52). Catalysed by phosphoserine aminotransferase: DSM2777_13525.
- 3-Phosphonooxypyruvate <=> 3-Phospho-D-glycerate. 3-Phospho-D-glycerate + NAD+ <=> 3-Phosphonooxypyruvate + NADH + H+ (R01513, EC 1.1.1.95). Catalysed by D-3-phosphoglycerate dehydrogenase / 2-oxoglutarate reductase: DSM2777_21830.
- O-Phospho-L-serine => L-Cysteine. O-Phospho-L-serine + Hydrogen sulfide <=> L-Cysteine + Orthophosphate (R07274, EC 2.5.1.47). Catalysed by cysteine synthase: DSM2777_12495.
- O-Acetyl-L-serine => S-Sulfo-L-cysteine. O-Acetyl-L-serine + Thiosulfate <=> S-Sulfo-L-cysteine + Acetate (R03132, EC 2.5.1.144). Catalysed by S-sulfo-L-cysteine synthase (O-acetyl-L-serine-dependent): cysM (DSM2777_12475).
- L-Methionine S-oxide => L-Methionine. L-Methionine + Thioredoxin disulfide + H2O <=> L-Methionine S-oxide + Thioredoxin (R02025, EC 1.8.4.14). Catalysed by L-methionine (R)-S-oxide reductase: DSM2777_15975.
- (2R)-3-Sulfolactate <=> 3-Sulfopyruvate. (2R)-3-Sulfolactate + NAD+ <=> 3-Sulfopyruvate + NADH + H+ (R07136, EC 1.1.1.37). Catalysed by malate dehydrogenase: DSM2777_22950.

The pathway described above: Cysteine and methionine metabolism - Obesumbacterium proteus
KEGG pathway opo00270
Class: Metabolism > Amino acid metabolism

Cysteine and methionine are sulfur-containing amino acids. Cysteine is synthesized from serine through different pathways in different organism groups. In bacteria and plants, cysteine is converted from serine (via acetylserine) by transfer of hydrogen sulfide. In animals, methionine-derived homocysteine is used as sulfur source and its condensation product with serine (cystathionine) is converted to cysteine. Cysteine is metabolized to pyruvate in multiple routes. Methionine is an essential amino acid, which animals cannot synthesize. In bacteria and plants, methionine is synthesized from aspartate. S-Adenosylmethionine (SAM), synthesized from methionine and ATP, is a methyl group donor in many important transfer reactions including DNA methylation for regulation of gene expression. SAM may also be used to regenerate methionine in the methionine salvage pathway.

Modules complete in this genome:
- Cysteine biosynthesis, serine => cysteine (M00021)
- Methionine biosynthesis, aspartate => homoserine => methionine (M00017)
